One subsystem of EMBL GEMs Jannaschia pohangensis DSM 19073, a genome-scale metabolic model of Jannaschia pohangensis DSM 19073: 13 reactions and 10 genes.
The model file names no subsystems; reactions are grouped by the subsystem or pathway that their identifiers have in BiGG, VMH, KEGG or MetaCyc, so a group may be only a fragment of its pathway.

1. Glycolaldehyde dehydrogenase, EC 1.2.1.21
   Glycolaldehyde + H2O + Nicotinamide adenine dinucleotide → Glycolate + 2 H+ + Nicotinamide adenine dinucleotide - reduced  (cytosol)
   Genes: WP_092779553.1

2. 2-amino-4-hydroxy-6-hydroxymethyldihydropteridine diphosphokinase
   ATP + 2 Amino 4 hydroxy 6 hydroxymethyl 7 8 dihydropteridine → AMP + H+ + 2 Amino 4 hydroxy 6 hydroxymethyl 7 8 dihydropteridine diphosphate  (cytosol)
   Genes: WP_092778981.1

3. Dihydropteroate synthase, EC 2.5.1.15
   4-Aminobenzoate + 2 Amino 4 hydroxy 6 hydroxymethyl 7 8 dihydropteridine diphosphate → Dihydropteroate + Diphosphate  (cytosol)
   Genes: WP_092778981.1 or WP_092782469.1

4. Methylenetetrahydrofolate dehydrogenase (NADP), EC 1.5.1.5
   5,10-Methylenetetrahydrofolate + Nicotinamide adenine dinucleotide phosphate ⇌ 5,10-Methenyltetrahydrofolate + Nicotinamide adenine dinucleotide phosphate - reduced  (cytosol)
   Genes: WP_092779226.1

5. Methenyltetrahydrofolate cyclohydrolase, EC 3.5.4.9
   H2O + 5,10-Methenyltetrahydrofolate ⇌ 10-Formyltetrahydrofolate + H+  (cytosol)
   Genes: WP_092779224.1 or WP_092779226.1

6. Tetrahydrofolate aminomethyltransferase, EC 2.1.2.10
   H2O + 5,10-Methenyltetrahydrofolate → 5-Formyltetrahydrofolate + H+  (cytosol)
   Genes: WP_092780441.1

7. Aminomethyltransferase, EC 2.1.2.10
   5-Formyltetrahydrofolate + H+ → H2O + 5,10-Methenyltetrahydrofolate  (cytosol)
   Genes: WP_092777637.1 or WP_092782569.1

8. 5 formethyltetrahydrofolate cyclo ligase, EC 6.3.3.2
   5-Formyltetrahydrofolate + ATP → ADP + 5,10-Methenyltetrahydrofolate + Phosphate  (cytosol)
   Genes: WP_092782569.1

9. 5-Formyltetrahydrofolate, EC 2.1.2.5
   5-Formyltetrahydrofolate + L-Glutamate + H+ → 5,6,7,8-Tetrahydrofolate + N-Formyl-L-glutamate  (cytosol)

10. Formate-tetrahydrofolate ligase, EC 6.3.4.3
   ATP + Formate + 5,6,7,8-Tetrahydrofolate → 10-Formyltetrahydrofolate + ADP + Phosphate  (cytosol)
   Genes: WP_092779224.1

11. Methylenetetrahydrofolate dehydrogenase  NAD, EC 1.5.1.15
   5,10-Methylenetetrahydrofolate + Nicotinamide adenine dinucleotide → 5,10-Methenyltetrahydrofolate + Nicotinamide adenine dinucleotide - reduced  (cytosol)
   Genes: WP_092780773.1

12. 5,10-methylenetetrahydrofolate reductase (NADH), EC 1.5.1.20
   2 H+ + 5,10-Methylenetetrahydrofolate + Nicotinamide adenine dinucleotide - reduced → 5-Methyltetrahydrofolate + Nicotinamide adenine dinucleotide  (cytosol)
   Genes: WP_092779536.1

13. 5,10-methylenetetrahydrofolate reductase (NADH), EC 1.5.1.20
   H+ + 5,10-Methylenetetrahydrofolate + Nicotinamide adenine dinucleotide - reduced → 5-Methyltetrahydrofolate + Nicotinamide adenine dinucleotide  (cytosol)
   Genes: WP_092779536.1

Genes: WP_092778981.1, WP_092782469.1, WP_092777637.1, WP_092782569.1, WP_092779224.1, WP_092779553.1, WP_092779226.1, WP_092780773.1, WP_092779536.1, WP_092780441.1

Subsystem: Folate Metabolism